Molybdopterin biosynthesis in Moorella thermoacetica DSM 2955

Genome GCF_001267435.1 (Clostridia); 9 of 12 orthologous groups present.

- ModA, ABC-type molybdate transport system, periplasmic component (COG0725): MOTHA_RS09415 (WP_011393324.1, 275 aa)
- MoaA, GTP 3',8-cyclase MoaA (COG2896; EC 4.1.99.22): MOTHA_RS11030 (WP_011393625.1, 323 aa)
- MoaC, Molybdenum cofactor biosynthesis enzyme MoaC (COG0315; EC 4.6.1.17): MOTHA_RS11025 (WP_011393624.1, 167 aa)
- MoaD, Molybdopterin synthase sulfur carrier subunit MoaD (COG1977; EC 2.8.1.12): MOTHA_RS00835 (WP_011391702.1, 93 aa), MOTHA_RS03740 (WP_011392244.1, 89 aa)
- MobA, Molybdopterin-guanine dinucleotide biosynthesis protein A (COG0746; EC 2.7.7.77): MOTHA_RS00390 (WP_011391622.1, 250 aa), MOTHA_RS09400 (WP_011393321.1, 102 aa), MOTHA_RS11235 (WP_011393661.1, 198 aa)
- MobB, Molybdopterin-guanine dinucleotide biosynthesis adapter protein (COG1763): MOTHA_RS09390 (WP_011393319.1, 178 aa)
- ThiF, Molybdopterin biosynthesis adenylyltransferase (COG0476; EC 2.7.7.80): MOTHA_RS10180 (WP_011393468.1, 269 aa)
- MoeA, Molybdopterin Mo-transferase (COG0303; EC 2.10.1.1): MOTHA_RS04800 (WP_011392449.1, 344 aa), MOTHA_RS09145 (WP_011393279.1, 306 aa), MOTHA_RS09395 (WP_011393320.1, 431 aa), MOTHA_RS11035 (WP_200901606.1, 405 aa), MOTHA_RS11040 (WP_053095097.1, 409 aa)
- MoaB, Molybdopterin adenylyltransferase MoaB/MogA (COG0521; EC 2.7.7.75): MOTHA_RS11015 (WP_011393622.1, 162 aa)
Not found in this genome: ModB (COG4149), ModC (COG4148), MoaE (COG0314)
